glysoja_015484 targets
Glycine soja, PlantRegMap

Method: promoter scan with the factor's binding motif, no further support

Genes with the motif in their promoter (397):
glysoja_000848, glysoja_000934, glysoja_000962, glysoja_001255, glysoja_001292, glysoja_001595, glysoja_001833, glysoja_001836, glysoja_001840, glysoja_002201, glysoja_002253, glysoja_002426, glysoja_002553, glysoja_003039, glysoja_003181, glysoja_003261, glysoja_003299, glysoja_003377, glysoja_003483, glysoja_003754, glysoja_004274, glysoja_004364, glysoja_004488, glysoja_004534, glysoja_004582,
glysoja_004681, glysoja_004683, glysoja_004706, glysoja_004841, glysoja_004842, glysoja_004936, glysoja_004970, glysoja_005006, glysoja_005108, glysoja_005407, glysoja_005558, glysoja_005654, glysoja_005705, glysoja_006048, glysoja_006069, glysoja_006322, glysoja_006324, glysoja_006339, glysoja_006374, glysoja_006543, glysoja_006857, glysoja_007187, glysoja_007223, glysoja_007313, glysoja_007512,
glysoja_007527, glysoja_007596, glysoja_007597, glysoja_007671, glysoja_007729, glysoja_007877, glysoja_008014, glysoja_008090, glysoja_008455, glysoja_008492, glysoja_008570, glysoja_008917, glysoja_008937, glysoja_009108, glysoja_009136, glysoja_009189, glysoja_009208, glysoja_009514, glysoja_009601, glysoja_009660, glysoja_009665, glysoja_009724, glysoja_009967, glysoja_010049, glysoja_010234,
glysoja_010390, glysoja_010520, glysoja_010689, glysoja_010692, glysoja_010721, glysoja_010825, glysoja_010833, glysoja_010923, glysoja_011065, glysoja_011202, glysoja_011330, glysoja_011352, glysoja_011643, glysoja_011745, glysoja_011780, glysoja_011782, glysoja_011939, glysoja_012132, glysoja_012284, glysoja_012336, glysoja_012468, glysoja_012476, glysoja_012570, glysoja_012788, glysoja_012929,
glysoja_013005, glysoja_013046, glysoja_013066, glysoja_013101, glysoja_013226, glysoja_013259, glysoja_013674, glysoja_013804, glysoja_014079, glysoja_014092, glysoja_014097, glysoja_014185, glysoja_014588, glysoja_014613, glysoja_014706, glysoja_014773, glysoja_014802, glysoja_014807, glysoja_014964, glysoja_015024, glysoja_015114, glysoja_015159, glysoja_015283, glysoja_015307, glysoja_015402,
glysoja_015476, glysoja_015562, glysoja_015680, glysoja_015727, glysoja_015744, glysoja_015775, glysoja_015982, glysoja_016045, glysoja_016375, glysoja_016376, glysoja_016531, glysoja_016743, glysoja_016745, glysoja_016777, glysoja_016778, glysoja_017268, glysoja_017426, glysoja_017602, glysoja_017606, glysoja_017806, glysoja_017882, glysoja_017968, glysoja_017993, glysoja_018061, glysoja_018206,
glysoja_018295, glysoja_018384, glysoja_018707, glysoja_018723, glysoja_018860, glysoja_018980, glysoja_019018, glysoja_019031, glysoja_019058, glysoja_019161, glysoja_019238, glysoja_019240, glysoja_019297, glysoja_019331, glysoja_019349, glysoja_019394, glysoja_019566, glysoja_019718, glysoja_019823, glysoja_019934, glysoja_020082, glysoja_020095, glysoja_020237, glysoja_020418, glysoja_020485,
glysoja_020587, glysoja_020688, glysoja_020706, glysoja_020814, glysoja_020960, glysoja_021080, glysoja_021201, glysoja_021295, glysoja_021382, glysoja_021385, glysoja_021494, glysoja_021870, glysoja_021928, glysoja_021930, glysoja_021955, glysoja_022281, glysoja_022420, glysoja_022629, glysoja_022712, glysoja_022735, glysoja_022741, glysoja_022757, glysoja_022922, glysoja_023019, glysoja_023029,
glysoja_023160, glysoja_023170, glysoja_023202, glysoja_023238, glysoja_023329, glysoja_023360, glysoja_023587, glysoja_023634, glysoja_023762, glysoja_023808, glysoja_023858, glysoja_024141, glysoja_024292, glysoja_024293, glysoja_024492, glysoja_024604, glysoja_024942, glysoja_025085, glysoja_025198, glysoja_025353, glysoja_025407, glysoja_025493, glysoja_025514, glysoja_025621, glysoja_025766,
glysoja_026315, glysoja_026341, glysoja_026739, glysoja_026787, glysoja_027034, glysoja_027535, glysoja_027598, glysoja_027759, glysoja_027805, glysoja_028278, glysoja_028384, glysoja_028432, glysoja_028875, glysoja_029266, glysoja_029652, glysoja_029744, glysoja_029921, glysoja_030236, glysoja_030248, glysoja_030271, glysoja_030339, glysoja_030429, glysoja_030458, glysoja_030598, glysoja_030870,
glysoja_030883, glysoja_031162, glysoja_031163, glysoja_031282, glysoja_031403, glysoja_031893, glysoja_031973, glysoja_032105, glysoja_032149, glysoja_032162, glysoja_032163, glysoja_032266, glysoja_032595, glysoja_032860, glysoja_033105, glysoja_033384, glysoja_033448, glysoja_033499, glysoja_033627, glysoja_033699, glysoja_033948, glysoja_034086, glysoja_034186, glysoja_034228, glysoja_034257,
glysoja_034316, glysoja_034346, glysoja_034361, glysoja_034457, glysoja_034570, glysoja_034755, glysoja_034940, glysoja_034953, glysoja_035131, glysoja_035225, glysoja_035265, glysoja_035348, glysoja_035455, glysoja_035844, glysoja_035894, glysoja_035939, glysoja_036045, glysoja_036079, glysoja_036088, glysoja_036252, glysoja_036616, glysoja_036754, glysoja_037103, glysoja_037217, glysoja_037236,
glysoja_037542, glysoja_037559, glysoja_037581, glysoja_037582, glysoja_037657, glysoja_037794, glysoja_037805, glysoja_037904, glysoja_038236, glysoja_038270, glysoja_038294, glysoja_038360, glysoja_038757, glysoja_038979, glysoja_039011, glysoja_039130, glysoja_039336, glysoja_039510, glysoja_039563, glysoja_039723, glysoja_040230, glysoja_040254, glysoja_040334, glysoja_040512, glysoja_040515,
glysoja_040539, glysoja_040710, glysoja_040743, glysoja_040968, glysoja_040994, glysoja_041391, glysoja_041397, glysoja_041576, glysoja_041744, glysoja_041926, glysoja_042142, glysoja_042192, glysoja_042223, glysoja_042227, glysoja_042271, glysoja_042440, glysoja_042487, glysoja_042680, glysoja_042858, glysoja_042914, glysoja_042997, glysoja_043007, glysoja_043217, glysoja_043496, glysoja_043790,
glysoja_043863, glysoja_043882, glysoja_044125, glysoja_044162, glysoja_044627, glysoja_045046, glysoja_045135, glysoja_045680, glysoja_045748, glysoja_045848, glysoja_045869, glysoja_045953, glysoja_046041, glysoja_046078, glysoja_046253, glysoja_046311, glysoja_046362, glysoja_046363, glysoja_046523, glysoja_046560, glysoja_046822, glysoja_046866, glysoja_046989, glysoja_046993, glysoja_047031,
glysoja_047222, glysoja_047315, glysoja_047385, glysoja_047447, glysoja_047823, glysoja_047993, glysoja_048314, glysoja_048379, glysoja_048439, glysoja_048528, glysoja_048708, glysoja_048800, glysoja_048863, glysoja_048864, glysoja_048902, glysoja_049478, glysoja_049495, glysoja_049520, glysoja_049579, glysoja_049765, glysoja_050280, glysoja_050367
